Pathway: Phenylalanine metabolism - Mycobacterium hainanense
KEGG pathway mhaf00360
Organism: Mycobacterium hainanense (Prokaryotes > Bacteria > Actinomycetota > Mycobacterium)
Derived from the reference map by orthology, which does not show that the pathway is active here.
Only part of this genome's gene assignments is listed here.
Class: Metabolism > Amino acid metabolism

[Reactions]
* 2-Hydroxy-6-ketononatrienedioate => 2-Hydroxy-2,4-pentadienoate. 2-Hydroxy-6-ketononatrienedioate + H2O <=> 2-Hydroxy-2,4-pentadienoate + Fumarate (R06789, EC 3.7.1.14). Catalysed by 2-hydroxy-6-oxonona-2,4-dienedioate hydrolase: ACEL92_04225, ACEL92_14160.
* 4-Hydroxy-2-oxopentanoate => Acetaldehyde. Acetaldehyde + Pyruvate <=> 4-Hydroxy-2-oxopentanoate (R00750, EC 4.1.3.39). Catalysed by 4-hydroxy 2-oxovalerate aldolase: dmpG (ACEL92_03175), dmpG (ACEL92_14135).
* Acetaldehyde <=> Acetyl-CoA. Acetaldehyde + CoA + NAD+ <=> Acetyl-CoA + NADH + H+ (R00228, EC 1.2.1.10). Catalysed by acetaldehyde dehydrogenase: ACEL92_14140.
* 2-Hydroxy-6-oxonona-2,4-diene-1,9-dioate => Succinate + 2-Hydroxy-2,4-pentadienoate. 2-Hydroxy-2,4-pentadienoate + Succinate <=> 2-Hydroxy-6-oxonona-2,4-diene-1,9-dioate + H2O (R02603, EC 3.7.1.14). Catalysed by 2-hydroxy-6-oxonona-2,4-dienedioate hydrolase: ACEL92_04225, ACEL92_14160.
* 2-Phenylacetamide => Phenylacetic acid. 2-Phenylacetamide + H2O <=> Phenylacetic acid + Ammonia (R02540, EC 3.5.1.4). Catalysed by amidase: ACEL92_18405.
* L-Phenylalanine => 2-Phenylacetamide. L-Phenylalanine + Oxygen <=> 2-Phenylacetamide + CO2 (R00698, EC 1.11.1.21). Catalysed by catalase-peroxidase: katG (ACEL92_12965).
* Phenethylamine <=> Phenylacetaldehyde. Phenethylamine + Oxygen + H2O <=> Phenylacetaldehyde + Ammonia + Hydrogen peroxide (R02613, EC 1.4.3.4). Catalysed by monoamine oxidase: ACEL92_20440.
